Ubiquinone and other terpenoid-quinone biosynthesis - Microbulbifer aggregans
KEGG pathway micc00130
Organism: Microbulbifer aggregans (Prokaryotes > Bacteria > other Gammaproteobacteria > Microbulbifer)
Genes are placed on KEGG's reference pathway by orthology. The organism may not use every step.
Class: Metabolism > Metabolism of cofactors and vitamins

Ubiquinone (UQ), also called coenzyme Q, and plastoquinone (PQ) are electron carriers in oxidative phosphorylation and photosynthesis, respectively. The quinoid nucleus of ubiquinone is derived from the shikimate pathway; 4-hydroxybenzoate is directly formed from chorismate in bacteria, while it can be formed from either chorismate or tyrosine in yeast. The following biosynthesis of terpenoid moiety involves reactions of prenylation, decarboxylation, and three hydroxylations alternating with three methylations. The order of these reactions are somewhat different between bacteria and yeast. Phylloquinone (vitamin K1), menaquinone (vitamin K2), and tocopherol (vitamin E) are fat-soluble vitamins. Phylloquinone is a compound present in all photosynthetic plants serving as a cofactor for photosystem I-mediated electron transport. Menaquinone is an obligatory component of the electron-transfer pathway in bacteria.

Ubiquinone biosynthesis, prokaryotes, chorismate (+ polyprenyl-PP) => ubiquinol (module M00117, complete in this genome):
1) Chorismate <=> 4-Hydroxybenzoate. 4-Hydroxybenzoate + Pyruvate <=> Chorismate (R01302, EC 4.1.3.40). Catalysed by chorismate lyase: ubiC (AUP74_00839).
2) 4-Hydroxybenzoate + all-trans-Polyprenyl diphosphate => 4-Hydroxy-3-polyprenylbenzoate. all-trans-Polyprenyl diphosphate + 4-Hydroxybenzoate <=> 4-Hydroxy-3-polyprenylbenzoate + Diphosphate (R05000, EC 2.5.1.39). Catalysed by 4-hydroxybenzoate polyprenyltransferase: ubiA (AUP74_00840).
3) 4-Hydroxy-3-polyprenylbenzoate => 2-Polyprenylphenol. 2-Polyprenylphenol + CO2 <=> 4-Hydroxy-3-polyprenylbenzoate (R04985, EC 4.1.1.98). Catalysed by 4-hydroxy-3-polyprenylbenzoate decarboxylase: ubiD (AUP74_01126); flavin prenyltransferase: AUP74_01690.
4) 2-Polyprenylphenol => 2-Polyprenyl-6-hydroxyphenol. 2-Polyprenylphenol + NADPH + H+ + Oxygen <=> 2-Polyprenyl-6-hydroxyphenol + NADP+ + H2O (R08768, EC 1.14.13.240). Catalysed by 2-polyprenylphenol 6-hydroxylase: ubiI (AUP74_00490).
5) 2-Polyprenyl-6-hydroxyphenol => 2-Polyprenyl-6-methoxyphenol. 2-Polyprenyl-6-hydroxyphenol + S-Adenosyl-L-methionine <=> 2-Polyprenyl-6-methoxyphenol + S-Adenosyl-L-homocysteine (R08769, EC 2.1.1.222). Catalysed by 2-polyprenyl-6-hydroxyphenyl methylase / 3-demethylubiquinone-9 3-methyltransferase: ubiG_2 (AUP74_02988).
6) 2-Polyprenyl-6-methoxyphenol => 2-Methoxy-6-all-trans-polyprenyl-1,4-benzoquinol. 2-Polyprenyl-6-methoxyphenol + Oxygen <=> 2-Methoxy-6-all-trans-polyprenyl-1,4-benzoquinol + H2O (R12658, EC 1.14.13.-). Catalysed by 2-octaprenyl-6-methoxyphenol hydroxylase: ubiH (AUP74_00491).
7) 2-Methoxy-6-all-trans-polyprenyl-1,4-benzoquinol => 5-Methoxy-2-methyl-3-(all-trans-polyprenyl)benzene-1,4-diol. S-Adenosyl-L-methionine + 2-Methoxy-6-all-trans-polyprenyl-1,4-benzoquinol <=> S-Adenosyl-L-homocysteine + 5-Methoxy-2-methyl-3-(all-trans-polyprenyl)benzene-1,4-diol (R09737, EC 2.1.1.201). Catalysed by demethylmenaquinone methyltransferase / 2-methoxy-6-polyprenyl-1,4-benzoquinol methylase: ubiE_2 (AUP74_00762).
8) 5-Methoxy-2-methyl-3-(all-trans-polyprenyl)benzene-1,4-diol => 3-Demethylubiquinol. 5-Methoxy-2-methyl-3-(all-trans-polyprenyl)benzene-1,4-diol + Reduced acceptor + Oxygen <=> 3-Demethylubiquinol + Acceptor + H2O (R12067, EC 1.14.99.60). Catalysed by 3-demethoxyubiquinol 3-hydroxylase: coq7 (AUP74_01309).
9) 3-Demethylubiquinol => Ubiquinol. S-Adenosyl-L-methionine + 3-Demethylubiquinol <=> S-Adenosyl-L-homocysteine + Ubiquinol (R12657, EC 2.1.1.64). Catalysed by 2-polyprenyl-6-hydroxyphenyl methylase / 3-demethylubiquinone-9 3-methyltransferase: ubiG_2.

Further reactions:
1,4-Dihydroxy-2-naphthoyl-CoA => 1,4-Dihydroxy-2-naphthoate. 1,4-Dihydroxy-2-naphthoyl-CoA + H2O <=> 1,4-Dihydroxy-2-naphthoate + CoA (R07262, EC 3.1.2.28). Catalysed by 1,4-dihydroxy-2-naphthoyl-CoA hydrolase: ydiI (AUP74_00389).
Demethylmenaquinol => Menaquinol. Demethylmenaquinol + S-Adenosyl-L-methionine <=> Menaquinol + S-Adenosyl-L-homocysteine (R09736, EC 2.1.1.163). Catalysed by demethylmenaquinone methyltransferase / 2-methoxy-6-polyprenyl-1,4-benzoquinol methylase: ubiE_2.
Phylloquinone => Phylloquinol. Phylloquinone + NADH + H+ <=> Phylloquinol + NAD+ (R03816, EC 1.6.5.2). Catalysed by NAD(P)H dehydrogenase (quinone): AUP74_03220.
Links 2-Polyprenyl-3-methyl-6-methoxy-1,4-benzoquinone and 2-Polyprenyl-3-methyl-5-hydroxy-6-methoxy-1,4-benzoquinone. 2-Polyprenyl-3-methyl-6-methoxy-1,4-benzoquinone + Reduced acceptor + Oxygen <=> 2-Polyprenyl-3-methyl-5-hydroxy-6-methoxy-1,4-benzoquinone + Acceptor + H2O (R08775, EC 1.14.13.-). Catalysed by 3-demethoxyubiquinol 3-hydroxylase: coq7.
Menaquinone => Menaquinol. Menaquinone + H+ + NADH <=> Menaquinol + NAD+ (R02964, EC 1.6.5.2). Catalysed by NAD(P)H dehydrogenase (quinone): AUP74_03220.
3-(4-Hydroxyphenyl)pyruvate => Homogentisate. 3-(4-Hydroxyphenyl)pyruvate + Oxygen <=> Homogentisate + CO2 (R02521, EC 1.13.11.27). Catalysed by 4-hydroxyphenylpyruvate dioxygenase: hpd (AUP74_01031).
4-Hydroxybenzoyl-CoA => 4-Hydroxybenzoate. 4-Hydroxybenzoyl-CoA + H2O <=> 4-Hydroxybenzoate + CoA (R01301, EC 3.1.2.23). Catalysed by 4-hydroxybenzoyl-CoA thioesterase: ybgC (AUP74_00187).
2-Polyprenyl-6-methoxyphenol + Oxygen <=> 2-Polyprenyl-6-methoxy-1,4-benzoquinone + H2O (R08773, EC 1.14.13.-). Catalysed by 2-octaprenyl-6-methoxyphenol hydroxylase: ubiH.
2-Polyprenyl-6-methoxy-1,4-benzoquinone + S-Adenosyl-L-methionine <=> 2-Polyprenyl-3-methyl-6-methoxy-1,4-benzoquinone + S-Adenosyl-L-homocysteine (R08774). Catalysed by demethylmenaquinone methyltransferase / 2-methoxy-6-polyprenyl-1,4-benzoquinol methylase: ubiE_2.

Modules complete in this genome:
Ubiquinone biosynthesis, prokaryotes, chorismate (+ polyprenyl-PP) => ubiquinol (M00117)
